CRISPR-Cas system in Dongshaea marina DM2

Genome GCF_003072645.1 (Gammaproteobacteria); 1 of 46 orthologous groups present.

- Csa3, CRISPR-associated protein Csa3, CARF domain (COG3415): DB847_RS06095 (WP_108649890.1, 113 aa), DB847_RS11690 (WP_108652963.1, 434 aa), DB847_RS18040 (WP_159084731.1, 129 aa), DB847_RS19245 (WP_108652155.1, 136 aa)
Not found in this genome: Cas3 (COG1203), Csm5 (COG1332), Cmr4 (COG1336), Csm3 (COG1337), Cas2 (COG1343), Cas10 (COG1353), Cmr1 (COG1367), Csm2 (COG1421), Cas4 (COG1468), Csx1 (COG1517), Cas1 (COG1518), Csm4 (COG1567), Cas6 (COG1583), Cmr6 (COG1604), Cas5 (COG1688), Cmr3 (COG1769), Cas7 (COG1857), Cas3 (COG2254), Cmr5 (COG3337), Cas9 (COG3513), Cas7 (COG3649), Csm6 (COG4006), Cas4 (COG4343), Cas6a (COG5551), Cas10d (COG5930), Cas12a (COG5931), Cas3f (COG5932), Cas5f (COG5933), Cas6e (COG5934), Cas6f (COG5935), Cas7f (COG5936), Cas8a4 (COG5937), Cas8b1 (COG5938), Cas8b2 (COG5939), Cas8b3 (COG5940), Cas8c (COG5941), Cas8e (COG5942), Cas8f (COG5943), Cas8g1 (COG5944), Csb1gr7 (COG5945), Csb5gr5 (COG5946), Csc1gr5 (COG5947), Csc2gr7 (COG5948), Cse2gr11 (COG5949), Csx10gr5 (COG5950)
